A KEGG organism pathway
Organism: Comamonas antarctica (Prokaryotes > Bacteria > Betaproteobacteria > Comamonas)
The steps and any description are KEGG's general ones. This genome's genes are matched to them by orthology.

## Reaction sequence 1 (genes listed for only part of it)
(1) GTP => Formamidopyrimidine nucleoside triphosphate. GTP + H2O <=> Formamidopyrimidine nucleoside triphosphate (R00428, EC 3.5.4.16). Catalysed by GTP cyclohydrolase IA: HUK68_15500.
(2) Formamidopyrimidine nucleoside triphosphate => 2,5-Diaminopyrimidine nucleoside triphosphate. Formamidopyrimidine nucleoside triphosphate + H2O <=> 2,5-Diaminopyrimidine nucleoside triphosphate + Formate (R05046, EC 3.5.4.16). Catalysed by GTP cyclohydrolase IA: HUK68_15500.
(3) 2,5-Diaminopyrimidine nucleoside triphosphate <=> 2,5-Diamino-6-(5'-triphosphoryl-3',4'-trihydroxy-2'-oxopentyl)-amino-4-oxopyrimidine (R05048, EC 3.5.4.16). Catalysed by GTP cyclohydrolase IA: HUK68_15500.
(4) 2,5-Diamino-6-(5'-triphosphoryl-3',4'-trihydroxy-2'-oxopentyl)-amino-4-oxopyrimidine => 7,8-Dihydroneopterin 3'-triphosphate. 7,8-Dihydroneopterin 3'-triphosphate + H2O <=> 2,5-Diamino-6-(5'-triphosphoryl-3',4'-trihydroxy-2'-oxopentyl)-amino-4-oxopyrimidine (R04639, EC 3.5.4.16). Catalysed by GTP cyclohydrolase IA: HUK68_15500.
(5) 7,8-Dihydroneopterin 3'-triphosphate => Dihydroneopterin phosphate. 7,8-Dihydroneopterin 3'-triphosphate + H2O <=> Dihydroneopterin phosphate + Diphosphate (R04638, EC 3.6.1.67). Catalysed by dihydroneopterin triphosphate diphosphatase: nudB (HUK68_15510).
(6) Dihydroneopterin phosphate => 7,8-Dihydroneopterin. Reaction R04621. No gene is listed for this step.
(7) 7,8-Dihydroneopterin => 6-(Hydroxymethyl)-7,8-dihydropterin. 7,8-Dihydroneopterin <=> Glycolaldehyde + 6-(Hydroxymethyl)-7,8-dihydropterin (R03504, EC 4.1.2.25). Catalysed by 7,8-dihydroneopterin aldolase/epimerase/oxygenase: HUK68_01785, HUK68_01790.
(8) 6-(Hydroxymethyl)-7,8-dihydropterin => 6-Hydroxymethyl-7,8-dihydropterin diphosphate. ATP + 6-(Hydroxymethyl)-7,8-dihydropterin <=> AMP + 6-Hydroxymethyl-7,8-dihydropterin diphosphate (R03503, EC 2.7.6.3). Catalysed by 2-amino-4-hydroxy-6-hydroxymethyldihydropteridine diphosphokinase: folK (HUK68_05175).
(9) From the product of step 7: 6-(Hydroxymethyl)-7,8-dihydropterin => Dihydropteroate. 6-(Hydroxymethyl)-7,8-dihydropterin + 4-Aminobenzoate <=> Dihydropteroate + H2O (R03066, EC 2.5.1.15). Catalysed by dihydropteroate synthase: folP (HUK68_13010).
(10) From the product of step 8: 6-Hydroxymethyl-7,8-dihydropterin diphosphate => Dihydropteroate. 6-Hydroxymethyl-7,8-dihydropterin diphosphate + 4-Aminobenzoate <=> Diphosphate + Dihydropteroate (R03067, EC 2.5.1.15). Catalysed by dihydropteroate synthase: folP.
(11) Dihydropteroate => Dihydrofolate. ATP + Dihydropteroate + L-Glutamate <=> ADP + Orthophosphate + Dihydrofolate (R02237, EC 6.3.2.12, 6.3.2.17). Catalysed by dihydrofolate synthase / folylpolyglutamate synthase: folC (HUK68_07450).
(12) Dihydrofolate <=> Tetrahydrofolate. Tetrahydrofolate + NAD+ <=> Dihydrofolate + NADH + H+ (R00936, EC 1.5.1.3). Catalysed by dihydrofolate reductase: HUK68_13395. Alternatively: Tetrahydrofolate + NADP+ <=> Dihydrofolate + NADPH + H+ (R00939, EC 1.5.1.3). Catalysed by dihydrofolate reductase: HUK68_13395.

## Reaction sequence 2
(1) GTP => Formamidopyrimidine nucleoside triphosphate. Reaction R00428 (HUK68_15500), as in step 1 of reaction sequence 1.
(2) Formamidopyrimidine nucleoside triphosphate => 2,5-Diaminopyrimidine nucleoside triphosphate. Reaction R05046 (HUK68_15500), as in step 2 of reaction sequence 1.
(3) 2,5-Diaminopyrimidine nucleoside triphosphate => 2,5-Diamino-6-(5'-triphosphoryl-3',4'-trihydroxy-2'-oxopentyl)-amino-4-oxopyrimidine. Reaction R05048 (HUK68_15500), as in step 3 of reaction sequence 1.
(4) 2,5-Diamino-6-(5'-triphosphoryl-3',4'-trihydroxy-2'-oxopentyl)-amino-4-oxopyrimidine => 7,8-Dihydroneopterin 3'-triphosphate. Reaction R04639 (HUK68_15500), as in step 4 of reaction sequence 1.
(5) 7,8-Dihydroneopterin 3'-triphosphate => 6-Carboxy-5,6,7,8-tetrahydropterin. 7,8-Dihydroneopterin 3'-triphosphate + H2O <=> 6-Carboxy-5,6,7,8-tetrahydropterin + Acetaldehyde + Triphosphate (R09959, EC 4.1.2.50). Catalysed by 6-pyruvoyltetrahydropterin/6-carboxytetrahydropterin synthase: HUK68_07960.
(6) 6-Carboxy-5,6,7,8-tetrahydropterin => 7-Carboxy-7-carbaguanine. 6-Carboxy-5,6,7,8-tetrahydropterin <=> 7-Carboxy-7-carbaguanine + Ammonia (R10002, EC 4.3.99.3). Catalysed by 7-carboxy-7-deazaguanine synthase: queE (HUK68_07965).
(7) 7-Carboxy-7-carbaguanine => 7-Cyano-7-carbaguanine. 2 ATP + Ammonia + 7-Carboxy-7-carbaguanine <=> 2 AMP + 2 Diphosphate + 7-Cyano-7-carbaguanine (R09978, EC 6.3.4.20). Catalysed by 7-cyano-7-deazaguanine synthase: queC (HUK68_01840), HUK68_18540.
(8) 7-Cyano-7-carbaguanine => 7-Aminomethyl-7-carbaguanine. 7-Aminomethyl-7-carbaguanine + 2 NADP+ <=> 7-Cyano-7-carbaguanine + 2 NADPH + 2 H+ (R07605, EC 1.7.1.13). Catalysed by 7-cyano-7-deazaguanine reductase: queF (HUK68_14785).

## Reaction sequence 3
(1) GTP => (8S)-3',8-Cyclo-7,8-dihydroguanosine 5'-triphosphate. GTP + S-Adenosyl-L-methionine + Reduced acceptor <=> (8S)-3',8-Cyclo-7,8-dihydroguanosine 5'-triphosphate + 5'-Deoxyadenosine + L-Methionine + Acceptor (R09394, EC 4.1.99.22). Catalysed by GTP 3',8-cyclase: moaA (HUK68_12835).
(2) (8S)-3',8-Cyclo-7,8-dihydroguanosine 5'-triphosphate => Precursor Z. (8S)-3',8-Cyclo-7,8-dihydroguanosine 5'-triphosphate + H2O <=> Precursor Z + Diphosphate (R11372, EC 4.6.1.17). Catalysed by cyclic pyranopterin monophosphate synthase: moaC (HUK68_00485).
(3) Precursor Z => Molybdopterin. Precursor Z + 2 Thiocarboxy-[sulfur-carrier protein] <=> Molybdopterin + 2 Sulfur-carrier protein (R09395, EC 2.8.1.12). Catalysed by molybdopterin synthase catalytic subunit: HUK68_14395.
(4) Molybdopterin => Adenylated molybdopterin. ATP + Molybdopterin <=> Diphosphate + Adenylated molybdopterin (R09726, EC 2.7.7.75). Catalysed by molybdopterin adenylyltransferase: mog (HUK68_05745).
(5) Adenylated molybdopterin => Molybdoenzyme molybdenum cofactor. Adenylated molybdopterin + Molybdate <=> Molybdoenzyme molybdenum cofactor + AMP + H2O (R09735, EC 2.10.1.1). Catalysed by molybdopterin molybdotransferase: HUK68_12845, HUK68_14425.

## Further reactions
  GTP => 2,5-Diamino-6-(5-phospho-D-ribosylamino)pyrimidin-4(3H)-one. GTP + 4 H2O <=> Formate + 2,5-Diamino-6-(5-phospho-D-ribosylamino)pyrimidin-4(3H)-one + 2 Orthophosphate (R00425, EC 3.5.4.25). Catalysed by 3,4-dihydroxy 2-butanone 4-phosphate synthase / GTP cyclohydrolase II: ribB (HUK68_06185).
  7,8-Dihydroneopterin 3'-triphosphate => 6-Pyruvoyltetrahydropterin. 7,8-Dihydroneopterin 3'-triphosphate <=> 6-Pyruvoyltetrahydropterin + Triphosphate (R04286, EC 4.2.3.12). Catalysed by 6-pyruvoyltetrahydropterin/6-carboxytetrahydropterin synthase: HUK68_07960.
  7,8-Dihydroneopterin => 7,8-Dihydroxanthopterin. 7,8-Dihydroneopterin + Oxygen <=> 7,8-Dihydroxanthopterin + Formate + Glycolaldehyde (R11037, EC 1.13.11.81). Catalysed by 7,8-dihydroneopterin aldolase/epimerase/oxygenase: HUK68_01785, HUK68_01790.
  7,8-Dihydroneopterin <=> 7,8-Dihydromonapterin (R11073, EC 5.1.99.8). Catalysed by 7,8-dihydroneopterin aldolase/epimerase/oxygenase: HUK68_01785, HUK68_01790.
  Dihydrofolate <=> Folate. Dihydrofolate + NAD+ <=> Folate + NADH + H+ (R02235, EC 1.5.1.3). Catalysed by dihydrofolate reductase: HUK68_13395.
  Folate => Tetrahydrofolate. Tetrahydrofolate + 2 NAD+ <=> Folate + 2 NADH + 2 H+ (R00937, EC 1.5.1.3). Catalysed by dihydrofolate reductase: HUK68_13395.
  Tetrahydrofolate <=> THF-L-glutamate. ATP + Tetrahydrofolate + L-Glutamate <=> ADP + Orthophosphate + THF-L-glutamate (R00942, EC 6.3.2.17). Catalysed by dihydrofolate synthase / folylpolyglutamate synthase: folC.
  Folate => Tetrahydrofolate. Tetrahydrofolate + 2 NADP+ <=> Folate + 2 NADPH + 2 H+ (R00940, EC 1.5.1.3). Catalysed by dihydrofolate reductase: HUK68_13395.
  Dihydrofolate <=> Folate. Dihydrofolate + NADP+ <=> Folate + NADPH + H+ (R02236, EC 1.5.1.3). Catalysed by dihydrofolate reductase: HUK68_13395.
  Tetrahydrobiopterin => 4a-Hydroxytetrahydrobiopterin. L-Phenylalanine + Tetrahydrobiopterin + Oxygen <=> L-Tyrosine + 4a-Hydroxytetrahydrobiopterin (R07211, EC 1.14.16.1). Catalysed by phenylalanine-4-hydroxylase: HUK68_01870.
  4a-Hydroxytetrahydrobiopterin => Dihydrobiopterin. 4a-Hydroxytetrahydrobiopterin <=> Dihydrobiopterin + H2O (R04734, EC 4.2.1.96). Catalysed by 4a-hydroxytetrahydrobiopterin dehydratase: HUK68_14960.
  7,8-Dihydrobiopterin => Tetrahydrobiopterin. Tetrahydrobiopterin + NADP+ <=> 7,8-Dihydrobiopterin + NADPH + H+ (R11765, EC 1.5.1.3). Catalysed by dihydrofolate reductase: HUK68_13395.
  Molybdoenzyme molybdenum cofactor => Guanylyl molybdenum cofactor. Molybdoenzyme molybdenum cofactor + GTP <=> Guanylyl molybdenum cofactor + Diphosphate (R11581, EC 2.7.7.77). Catalysed by molybdenum cofactor guanylyltransferase: mobA (HUK68_12840).
  Molybdoenzyme molybdenum cofactor => Cytidylyl molybdenum cofactor. Molybdoenzyme molybdenum cofactor + CTP <=> Cytidylyl molybdenum cofactor + Diphosphate (R11582, EC 2.7.7.76). Catalysed by molybdenum cofactor cytidylyltransferase: HUK68_09275.
  Chorismate => 4-Amino-4-deoxychorismate. Chorismate + L-Glutamine <=> 4-Amino-4-deoxychorismate + L-Glutamate (R01716, EC 2.6.1.85). Catalysed by para-aminobenzoate synthetase / 4-amino-4-deoxychorismate lyase: HUK68_03770.
  4-Amino-4-deoxychorismate => 4-Aminobenzoate. 4-Amino-4-deoxychorismate <=> 4-Aminobenzoate + Pyruvate (R05553, EC 4.1.3.38). Catalysed by para-aminobenzoate synthetase / 4-amino-4-deoxychorismate lyase: HUK68_03770.
  THF-polyglutamate <=> THF-polyglutamate. ATP + THF-polyglutamate(n) + L-Glutamate <=> ADP + Orthophosphate + THF-polyglutamate(n+1) (R04241, EC 6.3.2.17). Catalysed by dihydrofolate synthase / folylpolyglutamate synthase: folC.

This pathway is Folate biosynthesis - Comamonas antarctica.
KEGG pathway aant00790
Class: Metabolism > Metabolism of cofactors and vitamins

## Modules complete in this genome
  Tetrahydrofolate biosynthesis, GTP => THF (M00126)
  Molybdenum cofactor biosynthesis, GTP => molybdenum cofactor (M00880)
  PreQ1 biosynthesis, GTP => 7-Aminomethyl-7-deazaguanine (M00988)
